# Endocrine resistance - Microtus oregoni (creeping vole)
KEGG pathway morg01522
Organism: Microtus oregoni (creeping vole) (Eukaryotes > Animals > Mammals > Rodents)
Derived from the reference map by orthology, which does not show that the pathway is active here.
Class: Human Diseases > Drug resistance: antineoplastic

Endocrine therapy is a key treatment strategy to control or eradicate hormone-responsive breast cancer. The most commonly used endocrine therapy agents are selective estrogen receptor modulators (SERMs, e.g. tamoxifen), estrogen synthesis inhibitors (e.g. aromatase inhibitors (AIs) such as anastrozole, letrozole, and exemestane), and selective estrogen receptor down-regulators (SERDs, e.g. fulvestrant). However, resistance to these agents has become a major clinical obstacle. Mechanisms of endocrine resistance include loss of ER-alpha expression, altered expression of coactivators or coregulators that play a critical role in ER-mediated gene transcription, ligand-independent growth factor signaling cascades that activate kinases and ER-phosphorylation, altered availability of active tamoxifen metabolites regulated by drug-metabolizing enzymes, such as CYP2D6, and deregulation of the cell cycle and apoptotic machinery.

## Interactions and regulation (reference wiring, genes placed by orthology)
Endoxifen inhibits Esr1/Esr2.
Fulvestrant (JAN/USP/INN) inhibits Esr1/Esr2.
Estradiol-17beta has lost its interaction with Esr1/Esr2.
Esr1/Esr2 binds Ncoa3/Carm1.
Estradiol-17beta activates Gper1.
Gper1 activates Gnas/121440831 [GNAS].
Gnas/121440831 [GNAS] activates Src and Adcy1 group (Adcy1, Adcy2, Adcy4, Adcy5, Adcy6, Adcy7, Adcy8, Adcy9, 121439713 [ADCY3], 121439725 [ADCY3]).
Src activates Mmp2/Mmp9.
Mmp2/Mmp9 activates 121442923 [HBEGF]/121453319 [HBEGF].
121442923 [HBEGF]/121453319 [HBEGF] activates 121442923 [HBEGF]/121453319 [HBEGF].
121442923 [HBEGF]/121453319 [HBEGF] activates Egfr.
Egfr activates Shc1 group (Shc1, Shc2, Shc4, 121445583 [SHC1], 121445378 [SHC3], 121453450 [SHC3]) and Pik3ca group (Pik3ca, Pik3cb, Pik3r1, Pik3r2, 121441780 [PIK3CA_B_D], 121448116 [PIK3CA_B_D], 121448002 [PIK3R1_2_3]).
Shc1 group activates Grb2/121463365 [GRB2].
Grb2/121463365 [GRB2] activates Sos1/Sos2.
Sos1/Sos2 activates Hras/Kras/Nras.
Hras/Kras/Nras activates Raf1/121435346 [BRAF]/121463309 [BRAF].
Raf1/121435346 [BRAF]/121463309 [BRAF] activates Map2k1/Map2k2 by phosphorylation.
Map2k1/Map2k2 activates Mapk3/Mapk1 by phosphorylation.
Mapk3/Mapk1 activates Jun and Fos by phosphorylation.
Pik3ca group indirectly activates Akt1/Akt3/Akt2.
Akt1/Akt3/Akt2 indirectly activates Mtor/121448014 [MTOR].
Mtor/121448014 [MTOR] activates Rps6kb2/Rps6kb1.
Rps6kb2/Rps6kb1 activates Ncoa3/Carm1, Esr1/Esr2 and Fos group (Fos, Jun, 121444220 [SP1], 121459388 [SP1]) by phosphorylation.
Ncoa3/Carm1 binds Fos group.
Adcy1 group activates 3',5'-Cyclic AMP.
3',5'-Cyclic AMP activates Prkacb/Prkaca.
Prkacb/Prkaca inhibits Raf1/121435346 [BRAF]/121463309 [BRAF] by phosphorylation.
Prkacb/Prkaca activates Esr1/Esr2, Ncoa3/Carm1, Fos group and Rps6kb2/Rps6kb1 by phosphorylation.
Esr1/Esr2 binds Ncor1.
Igf1 activates Igf1r.
Igf1r activates Shc1 group and Pik3ca group.
Gper1 binds Ptk2 and Src.
Ptk2 binds Src.
Ptk2 activates Pik3ca group.
Tamoxifen (INN) activates Gper1.
121442379 [ERBB2]/121456320 [ERBB2] activates Shc1 group and Pik3ca group.
Ncoa3/Carm1 binds Src.
Src activates Esr1/Esr2, Ncoa3/Carm1 and Fos group by phosphorylation.
Mapk14 group (Mapk14, Mapk13, Mapk12, Mapk11) activates Esr1/Esr2, Ncoa3/Carm1 and Fos group by phosphorylation.
Jag1/Jag2 activates Notch1 group (Notch1, Notch2, Notch3, Notch4).
Bcl2 inhibits Bax, Bad and Bik.
Mapk10/Mapk8/Mapk9 activates Esr1/Esr2, Ncoa3/Carm1 and Fos group by phosphorylation.
Mdm2 inhibits Tp53.
Tp53 activates Cdkn2b, Cdkn2c, Cdkn1a and Cdkn1b.
Cdkn1a inhibits Cdk4/121461982 [CDK4].
Cdk4/121461982 [CDK4] inhibits Rb1.
Rb1 inhibits E2f1/E2f2/E2f3.
Cdkn2b inhibits Cdk4/121461982 [CDK4].
Cdkn1b inhibits Cdk4/121461982 [CDK4].
Cdkn2c inhibits Cdk4/121461982 [CDK4].
Ccnd1/121457865 [CCND1] activates Cdk4/121461982 [CDK4].
Dll3/Dll4/Dll1 activates Notch1 group.

## Genes
121441780: phosphatidylinositol 4,5-bisphosphate 3-kinase catalytic subunit delta isoform-like [K00922; EC 2.7.1.153]
121448116: phosphatidylinositol 4,5-bisphosphate 3-kinase catalytic subunit delta isoform isoform X1 [K00922; EC 2.7.1.153]
Pik3ca (121453059): phosphatidylinositol 4,5-bisphosphate 3-kinase catalytic subunit alpha isoform [K00922; EC 2.7.1.153]
Pik3cb (121464321): phosphatidylinositol 4,5-bisphosphate 3-kinase catalytic subunit beta isoform isoform X1 [K00922; EC 2.7.1.153]
Mmp2 (121446989): matrix metalloproteinase-2 (gelatinase A) [K01398; EC 3.4.24.24]
Mmp9 (121460023): matrix metalloproteinase-9 (gelatinase B) [K01403; EC 3.4.24.35]
121461982: cyclin-dependent kinase 4-like [K02089; EC 2.7.11.22]
Cdk4 (121463961): cyclin-dependent kinase 4 [K02089; EC 2.7.11.22]
Bad (121454562): bcl2-associated agonist of cell death isoform X1 [K02158]
Bax (121449799): apoptosis regulator BAX isoform X1 [K02159]
Bcl2 (121445969): apoptosis regulator Bcl-2 [K02161]
Notch1 (121462673): neurogenic locus notch homolog protein 1 [K02599]
121448002: phosphatidylinositol 3-kinase regulatory subunit gamma isoform X1 [K02649]
Pik3r1 (121455952): phosphatidylinositol 3-kinase regulatory subunit alpha isoform X1 [K02649]
Pik3r2 (121462841): phosphatidylinositol 3-kinase regulatory subunit beta [K02649]
Hras (121458090): GTPase HRas [K02833]
Sos1 (121432861): son of sevenless homolog 1 isoform X1 [K03099]
Sos2 (121452307): son of sevenless homolog 2 isoform X1 [K03099]
Gper1 (121446019): G-protein coupled estrogen receptor 1 [K04246]
Prkacb (121451033): cAMP-dependent protein kinase catalytic subunit beta isoform X1 [K04345; EC 2.7.11.11]
Prkaca (121455756): cAMP-dependent protein kinase catalytic subunit alpha [K04345; EC 2.7.11.11]
Egfr (121459895): epidermal growth factor receptor isoform X1 [K04361; EC 2.7.10.1]
Grb2 (121436142): growth factor receptor-bound protein 2 [K04364]
121463365: growth factor receptor-bound protein 2-like [K04364]
121435346: serine/threonine-protein kinase B-raf isoform X1 [K04365; EC 2.7.11.1]
121463309: serine/threonine-protein kinase B-raf isoform X1 [K04365; EC 2.7.11.1]
Raf1 (121443425): RAF proto-oncogene serine/threonine-protein kinase isoform X1 [K04366; EC 2.7.11.1]
Map2k1 (121466018): dual specificity mitogen-activated protein kinase kinase 1 [K04368; EC 2.7.12.2]
Map2k2 (121459389): dual specificity mitogen-activated protein kinase kinase 2 [K04369; EC 2.7.12.2]
Mapk3 (121458143): mitogen-activated protein kinase 3 [K04371; EC 2.7.11.24]
Mapk1 (121464725): mitogen-activated protein kinase 1 [K04371; EC 2.7.11.24]
Fos (121452580): proto-oncogene c-Fos [K04379]
Mapk10 (121440925): mitogen-activated protein kinase 10 isoform X1 [K04440; EC 2.7.11.24]
Mapk8 (121455025): mitogen-activated protein kinase 8 isoform X1 [K04440; EC 2.7.11.24]
Mapk9 (121456117): mitogen-activated protein kinase 9 isoform X1 [K04440; EC 2.7.11.24]
Mapk14 (121435212): mitogen-activated protein kinase 14 isoform X1 [K04441; EC 2.7.11.24]
Mapk13 (121435574): mitogen-activated protein kinase 13 [K04441; EC 2.7.11.24]
Mapk12 (121461212): mitogen-activated protein kinase 12 isoform X1 [K04441; EC 2.7.11.24]
Mapk11 (121461365): mitogen-activated protein kinase 11 isoform X1 [K04441; EC 2.7.11.24]
Jun (121448148): transcription factor AP-1 [K04448]
Tp53 (121456449): cellular tumor antigen p53 isoform X1 [K04451]
Akt1 (121434429): RAC-alpha serine/threonine-protein kinase [K04456; EC 2.7.11.1]
Akt3 (121435875): RAC-gamma serine/threonine-protein kinase isoform X1 [K04456; EC 2.7.11.1]
Akt2 (121449224): RAC-beta serine/threonine-protein kinase isoform X1 [K04456; EC 2.7.11.1]
Ccnd1 (121454505): G1/S-specific cyclin-D1 [K04503]
121457865: G1/S-specific cyclin-D1 [K04503]
Gnas (121440830): guanine nucleotide-binding protein G(s) subunit alpha isoforms XLas isoform X1 [K04632]
121440831: neuroendocrine secretory protein 55-like [K04632]
Ncor1 (121456049): nuclear receptor co-repressor 1 [K04650]
121444220: transcription factor Sp1 [K04684]
121459388: transcription factor Sp1-like [K04684]
Rps6kb2 (121454174): ribosomal protein S6 kinase beta-2 isoform X1 [K04688; EC 2.7.11.1]
Rps6kb1 (121457121): ribosomal protein S6 kinase beta-1 isoform X1 [K04688; EC 2.7.11.1]
121442379: receptor tyrosine-protein kinase erbB-2 isoform X1 [K05083; EC 2.7.10.1]
121456320: receptor tyrosine-protein kinase erbB-2 isoform X1 [K05083; EC 2.7.10.1]
Igf1r (121453621): insulin-like growth factor 1 receptor isoform X1 [K05087; EC 2.7.10.1]
Igf1 (121461353): insulin-like growth factor I isoform X1 [K05459]
Abcb11 (121433288): bile salt export pump [K05664]
Src (121460112): proto-oncogene tyrosine-protein kinase Src isoform X1 [K05704; EC 2.7.10.2]
Ptk2 (121461246): focal adhesion kinase 1 isoform X1 [K05725; EC 2.7.10.2]
Carm1 (121451241): type I protein arginine methyltransferase [K05931; EC 2.1.1.319]
Dll3 (121449737): delta [K06051]
Dll4 (121465884): delta [K06051]
Dll1 (121466301): delta [K06051]
Jag1 (121460325): protein jagged-1 [K06052]
121445583: SHC-transforming protein 1-like [K06279]
Shc1 (121450478): SHC-transforming protein 1 isoform X1 [K06279]
Rb1 (121459112): retinoblastoma-associated protein [K06618]
E2f3 (121434086): transcription factor E2F3 isoform X1 [K06620]
Cdkn2b (121448689): cyclin-dependent kinase 4 inhibitor B isoform X1 [K06621]
Cdkn2c (121447806): cyclin-dependent kinase 4 inhibitor C [K06622]
Cdkn1b (121441659): cyclin-dependent kinase inhibitor 1B [K06624]
Cdkn1a (121435589): cyclin-dependent kinase inhibitor 1 [K06625]
Mdm2 (121460179): E3 ubiquitin-protein ligase Mdm2 [K06643; EC 2.3.2.27]
Mtor (121441746): serine/threonine-protein kinase mTOR [K07203; EC 2.7.11.1]
121448014: serine/threonine-protein kinase mTOR [K07203; EC 2.7.11.1]
Kras (121466497): GTPase KRas isoform X1 [K07827]
Nras (121437938): GTPase NRas [K07828]
Adcy1 (121459308): adenylate cyclase type 1 [K08041; EC 4.6.1.1]
Adcy2 (121433645): adenylate cyclase type 2 [K08042; EC 4.6.1.1]
121439713: adenylate cyclase 3 [K08043; EC 4.6.1.1]
121439725: adenylate cyclase 3 [K08043; EC 4.6.1.1]
Adcy4 (121434995): adenylate cyclase type 4 [K08044; EC 4.6.1.1]
Adcy5 (121461694): adenylate cyclase type 5 [K08045; EC 4.6.1.1]
Adcy6 (121441427): adenylate cyclase type 6 isoform X1 [K08046; EC 4.6.1.1]
Adcy7 (121446853): adenylate cyclase type 7 [K08047; EC 4.6.1.1]
Adcy8 (121461516): adenylate cyclase type 8 isoform X1 [K08048; EC 4.6.1.1]
Adcy9 (121463621): adenylate cyclase type 9 isoform X1 [K08049; EC 4.6.1.1]
121442923: proheparin-binding EGF-like growth factor [K08523]
121453319: proheparin-binding EGF-like growth factor [K08523]
Esr1 (121466556): estrogen receptor isoform X1 [K08550]
Esr2 (121452432): estrogen receptor beta [K08551]
E2f2 (121448904): transcription factor E2F2 isoform X1 [K09389]
Ncoa3 (121460180): nuclear receptor coactivator 3 [K11256; EC 2.3.1.48]
Shc2 (121459499): SHC-transforming protein 2 [K17447]
121445378: SHC-transforming protein 3-like [K17448]
121453450: SHC-transforming protein 3 [K17448]
Shc4 (121465649): SHC-transforming protein 4 isoform X1 [K17449]
E2f1 (121460216): transcription factor E2F1 [K17454]
Bik (121461395): Bcl-2-interacting killer [K18452]
Notch2 (121437905): neurogenic locus notch homolog protein 2 [K20994]
Notch3 (121432424): neurogenic locus notch homolog protein 3 [K20995]
Notch4 (121435218): neurogenic locus notch homolog protein 4 [K20996]
Jag2 (121434418): jagged-2 [K21635]
